L-phenylalanine biosynthesis in Pseudodesulfovibrio aespoeensis Aspo-2

Class: Amino-acid biosynthesis. Proteins placed by automatic annotation (unreviewed entries).

Sub-pathway: phenylpyruvate from prephenate
Step 1 of 1: prephenate dehydratase (EC 4.2.1.51); chorismate mutase (EC 5.4.99.5). Genes: Daes_0954 (E6VSI6)
  prephenate + H(+) = 3-phenylpyruvate + CO2 + H2O [RHEA:21648]
  chorismate = prephenate [RHEA:13897]
